Organism: Mucilaginibacter gossypii. Proteins placed by automatic annotation (unreviewed entries).

Member: acyl phosphate:glycerol-3-phosphate acyltransferase (EC 2.3.1.275). Genes: plsY (SAMN05192573_11479, A0A1G8GIY5)
  an acyl phosphate + sn-glycerol 3-phosphate = a 1-acyl-sn-glycero-3-phosphate + phosphate [RHEA:34075]
Member: phosphate acyltransferase (EC 2.3.1.274). Genes: plsX (SAMN05192573_115121, A0A1G8HDS7)
  a fatty acyl-[ACP] + phosphate = an acyl phosphate + holo-[ACP] [RHEA:42292]

Pathway: phospholipid metabolism (lipid metabolism) in Mucilaginibacter gossypii.
